L-threonine biosynthesis in Ceratocystis fimbriata CBS 114723

Class: Amino-acid biosynthesis. Proteins placed by automatic annotation (unreviewed entries).

Sub-pathway: L-threonine from L-aspartate
Step 2 of 5: aspartate-semialdehyde dehydrogenase (EC 1.2.1.11). Genes: CFIMG_003389RA (A0A2C5XC46)
  L-aspartate 4-semialdehyde + phosphate + NADP(+) = 4-phospho-L-aspartate + NADPH + H(+) [RHEA:24284]
Step 3 of 5: homoserine dehydrogenase (EC 1.1.1.3). Genes: CFIMG_005140RA (A0A2C5WZ94)
  L-homoserine + NADP(+) = L-aspartate 4-semialdehyde + NADPH + H(+) [RHEA:15761]
Step 4 of 5: homoserine kinase (EC 2.7.1.39). Genes: THR1 (CFIMG_003504RA, A0A2C5X1Y3)
  L-homoserine + ATP = O-phospho-L-homoserine + ADP + H(+) [RHEA:13985]
Step 5 of 5: threonine synthase (EC 4.2.3.1). Genes: thrc (CFIMG_005839RA, A0A2C5WYL9)
  O-phospho-L-homoserine + H2O = L-threonine + phosphate [RHEA:10840]
